XMP biosynthesis via de novo pathway in Elizabethkingia bruuniana

Class: Purine metabolism. Proteins placed by automatic annotation (unreviewed entries).

Sub-pathway: XMP from IMP
Step 1 of 1: IMP dehydrogenase (EC 1.1.1.205). Genes: guaB (I6H88_05055, A0A7T7V170)
  IMP + NAD(+) + H2O = XMP + NADH + H(+) [RHEA:11708]
